Organism: Lolium perenne
Source: MapMan bin assignment (PLAZA 5.0)

Genes assigned to this bin (2):
- V3.Lp_chr5_0G16130
- V3.Lp_chr3_0G19000

MapMan bin: Protein translocation > nucleus > nucleocytoplasmic transport > RanGDP-specific nuclear import factor (NTF2)
Identifier: 23.5.1.6
Parent bin: Protein translocation > nucleus > nucleocytoplasmic transport
